Thiamine biosynthesis

Organism: Saccharum spontaneum
Source: Plant Reactome R-SSP-1119629; GO: thiamine biosynthetic process (GO:0009228)

Inferred computationally, by protein orthology, from the curated rice pathway; names of forms and residue numbers follow that pathway's proteins.

Parent pathway: Cofactor biosyntheses

Steps, following the curated links (steps without a link are placed after those that make their inputs):

Step 1: phosphomethylpyrimidine kinase
Equation: hydroxymethylpyrimidine phosphate + ATP => 4-amino-5-hydroxymethyl-2-methylpyrimidine-pyrophosphate + ADP
Compartment: cytosol
Enzyme or catalyst: Homologues of phosphomethylpyrimidine kinase/thiamin-phosphate pyrophosphorylase (LOC_OS12G09000.1), phosphomethylpyrimidine kinase activity (EC 2.7.4.7)
Where:
  hydroxymethylpyrimidine phosphate = 4-amino-2-methyl-5-phosphooxymethylpyrimidine
  4-amino-5-hydroxymethyl-2-methylpyrimidine-pyrophosphate = 4-amino-2-methyl-5-diphosphooxymethylpyrimidine
  Homologues of phosphomethylpyrimidine kinase/thiamin-phosphate pyrophosphorylase (LOC_OS12G09000.1) = any of Sspon.07G0020190-4D, Sspon.07G0020190-3C, Sspon.07G0029750-1B
Leads to: step 2

Step 2: thiamine-phosphate diphosphorylase
Equation: 4-methyl-5-(beta-hydroxyethyl)thiazole phosphate + 4-amino-5-hydroxymethyl-2-methylpyrimidine-pyrophosphate => TMP + PPi
Compartment: cytosol
Enzyme or catalyst: Homologues of phosphomethylpyrimidine kinase/thiamin-phosphate pyrophosphorylase (LOC_OS12G09000.1), thiamine-phosphate diphosphorylase activity (EC 2.5.1.3)
Where:
  4-methyl-5-(beta-hydroxyethyl)thiazole phosphate = 4-methyl-5-(2-phosphonooxyethyl)thiazole
  TMP = thiamine(1+) monophosphate

Step 3: 1-deoxy-D-xylulose-5-phosphate synthase
Equation: D-glyceraldehyde-3-phosphate + PYR => 1-deoxy-D-xylulose 5-phosphate + CO2
Compartment: cytosol
Enzyme or catalyst: 1-deoxy-D-xylulose-5-phosphate synthase, 1-deoxy-D-xylulose-5-phosphate synthase activity (EC 2.2.1.7)
Where:
  D-glyceraldehyde-3-phosphate = glyceraldehyde 3-phosphate
  PYR = pyruvate
  1-deoxy-D-xylulose-5-phosphate synthase = any of Homologues of transketolase (LOC_OS07G09190.1), Sspon.08G0015440-1A
  Homologues of transketolase (LOC_OS07G09190.1) = any of Sspon.02G0023070-2B, Sspon.02G0023070-1A
Leads on, in another pathway, to: 2-C-methyl-D-erythritol-4-phosphate+NADP+->1-deoxy-D-xylulose 5-phosphate+NADPH (in Methylerythritol phosphate pathway)

Genes (6): Sspon.02G0023070-1A, Sspon.02G0023070-2B, Sspon.07G0020190-3C, Sspon.07G0020190-4D, Sspon.07G0029750-1B, Sspon.08G0015440-1A